Pathway: Carbon fixation pathways in prokaryotes - Parvimonas parva
KEGG pathway ppag00720
Organism: Parvimonas parva (Prokaryotes > Bacteria > other Bacillota > Parvimonas)
The steps and any description are KEGG's general ones. This genome's genes are matched to them by orthology.
Only part of this genome's gene assignments is listed here.
Class: Metabolism > Energy metabolism

[Phosphate acetyltransferase-acetate kinase pathway, acetyl-CoA => acetate (module M00579, complete in this genome)]
1) Acetyl-CoA <=> Acetyl phosphate. Acetyl-CoA + Orthophosphate <=> CoA + Acetyl phosphate (R00230, EC 2.3.1.8). Catalysed by phosphate acetyltransferase: pta (GAI15033_13660).
2) Acetyl phosphate <=> Acetate. ATP + Acetate <=> ADP + Acetyl phosphate (R00315, EC 2.7.2.1). Catalysed by acetate kinase: GAI15033_04230.

[Further reactions]
* Fumarate <=> (S)-Malate. (S)-Malate <=> Fumarate + H2O (R01082, EC 4.2.1.2). Catalysed by fumarate hydratase, class II: fumC (GAI15033_02070).
* Pyruvate => Phosphoenolpyruvate. ATP + Pyruvate + Orthophosphate <=> AMP + Phosphoenolpyruvate + Diphosphate (R00206, EC 2.7.9.1). Catalysed by pyruvate, orthophosphate dikinase: ppdK (GAI15033_10350).
* Formate + Tetrahydrofolate => 10-Formyltetrahydrofolate. Tetrahydrofolate + Formate + ATP <=> ADP + Orthophosphate + 10-Formyltetrahydrofolate (R00943, EC 6.3.4.3). Catalysed by formate--tetrahydrofolate ligase: GAI15033_09030.

[Modules complete in this genome]
* Phosphate acetyltransferase-acetate kinase pathway, acetyl-CoA => acetate (M00579)
